Pyridoxine 5'-phosphate biosynthesis in Fulmarus glacialis

Class: Cofactor biosynthesis. Proteins placed by automatic annotation (unreviewed entries).

Sub-pathway: pyridoxine 5'-phosphate from D-erythrose 4-phosphate
Step 3 of 5: phosphoserine transaminase (EC 2.6.1.52). Genes: N327_11727 (A0A093LTX7)
  O-phospho-L-serine + 2-oxoglutarate = 3-phosphooxypyruvate + L-glutamate [RHEA:14329]
